L-valine degradation in Saccharopolyspora karakumensis

Class: Amino-acid degradation. Proteins placed by automatic annotation (unreviewed entries).

Member: 3-hydroxyisobutyrate dehydrogenase (EC 1.1.1.31). Genes: mmsB (E1202_03025, A0A4R5BYQ1), mmsB (E1202_30025, A0A4V2YVC6)
  3-hydroxy-2-methylpropanoate + NAD(+) = 2-methyl-3-oxopropanoate + NADH + H(+) [RHEA:17681]
